Starch and sucrose metabolism - Algoriphagus halophytocola
KEGG pathway ahao00500
Organism: Algoriphagus halophytocola (Prokaryotes > Bacteria > Bacteroidota > Algoriphagus)
Derived from the reference map by orthology, which does not show that the pathway is active here.
Only part of this genome's gene assignments is listed here.
Class: Metabolism > Carbohydrate metabolism

[Reactions]
- ADP-glucose => Amylose. ADP-glucose + Amylose <=> ADP + Amylose (R02421, EC 2.4.1.21). Catalysed by starch synthase: OM944_11670.
- D-Glucose => D-Glucose 6-phosphate. ATP + D-Glucose <=> ADP + D-Glucose 6-phosphate (R00299, EC 2.7.1.2). Catalysed by glucokinase: OM944_18770.
- D-Glucose 6-phosphate <=> D-Fructose 6-phosphate (R00771, EC 5.3.1.9). Catalysed by glucose-6-phosphate isomerase: pgi (OM944_17770).
- Cellulose => Cellodextrin. Cellulose + H2O <=> Cellulose + Cellodextrin (R11307, EC 3.2.1.4). Catalysed by endoglucanase: OM944_04830, OM944_18535.
- Cellodextrin <=> Cellobiose (R11308, EC 3.2.1.4). Catalysed by endoglucanase: OM944_04830, OM944_18535.
